Glycosylphosphatidylinositol-anchor biosynthesis in Jiangella ureilytica

Class: Glycolipid biosynthesis. Proteins placed by automatic annotation (unreviewed entries).

Other members. Genes: E1212_19475 (A0A4R4RHR7)
